# Caprolactam degradation - Enterobacter adelaidei
KEGG pathway eax00930
Organism: Enterobacter adelaidei (Prokaryotes > Bacteria > Enterobacteria > Enterobacter)
Projected from a reference pathway through KEGG orthologs, so not all of it need apply to this organism.
Only part of this genome's gene assignments is listed here.
Class: Metabolism > Xenobiotics biodegradation and metabolism

Reactions
- 5-Carboxy-2-pentenoyl-CoA => (3S)-3-Hydroxyadipyl-CoA. 5-Carboxy-2-pentenoyl-CoA + H2O <=> (3S)-3-Hydroxyadipyl-CoA (R06942, EC 4.2.1.17). Catalysed by enoyl-CoA hydratase: paaF (AAHF05_10355); 3-hydroxyacyl-CoA dehydrogenase / enoyl-CoA hydratase / 3-hydroxybutyryl-CoA epimerase: fadJ (AAHF05_15580); 3-hydroxyacyl-CoA dehydrogenase / enoyl-CoA hydratase / 3-hydroxybutyryl-CoA epimerase / enoyl-CoA isomerase: fadB (AAHF05_21340).
- (3S)-3-Hydroxyadipyl-CoA => 3-Oxoadipyl-CoA. (3S)-3-Hydroxyadipyl-CoA + NAD+ <=> 3-Oxoadipyl-CoA + NADH + H+ (R06941, EC 1.1.1.35). Catalysed by 3-hydroxyacyl-CoA dehydrogenase / enoyl-CoA hydratase / 3-hydroxybutyryl-CoA epimerase: fadJ; 3-hydroxyacyl-CoA dehydrogenase / enoyl-CoA hydratase / 3-hydroxybutyryl-CoA epimerase / enoyl-CoA isomerase: fadB.
